Organism: Homo sapiens

Components:
- CCN1 (CCN family member 1, UniProt O00622)
- HTRA2 (Serine protease HTRA2, mitochondrial, UniProt O43464)
- HBP1 (HMG box-containing protein 1, UniProt O60381)
- GCG (Pro-glucagon, UniProt P01275)
- SKI (Ski oncogene, UniProt P12755)
- CRIPTO (Protein Cripto, UniProt P13385)
- YPEL5 (Protein yippee-like 5, UniProt P62699)
- MYSM1 (Deubiquitinase MYSM1, UniProt Q5VVJ2)
- RANBP10 (Ran-binding protein 10, UniProt Q6VN20)
- MAEA (E3 ubiquitin-protein transferase MAEA, UniProt Q7L5Y9)
- ARMC8 (Armadillo repeat-containing protein 8, UniProt Q8IUR7)
- GID4 (Glucose-induced degradation protein 4 homolog, UniProt Q8IVV7)
- ZMYND19 (Zinc finger MYND domain-containing protein 19, UniProt Q96E35)
- RMND5B (E3 ubiquitin-protein transferase RMND5B, UniProt Q96G75)
- SFRP2 (Secreted frizzled-related protein 2, UniProt Q96HF1)
- RANBP9 (Ran-binding protein 9, UniProt Q96S59)
- GDF15 (Growth/differentiation factor 15, UniProt Q99988)
- WNT10A (Protein Wnt-10a, UniProt Q9GZT5)
- WDR26 (WD repeat-containing protein 26, UniProt Q9H7D7)
- RMND5A (E3 ubiquitin-protein transferase RMND5A, UniProt Q9H871)
- SPON1 (Spondin-1, UniProt Q9HCB6)
- GID8 (Glucose-induced degradation protein 8 homolog, UniProt Q9NWU2)
- ADAMTS1 (A disintegrin and metalloproteinase with thrombospondin motifs 1, UniProt Q9UHI8)
- TCEAL9 (Transcription elongation factor A protein-like 9, UniProt Q9UHQ7)
- MKLN1 (Muskelin, UniProt Q9UL63)
- PRG3 (Proteoglycan 3, UniProt Q9Y2Y8)
- INSL6 (Insulin-like peptide INSL6, UniProt Q9Y581)

hu.MAP: huMAP3_10711.1
Evidence: machine learning method evidence used in automatic assertion (ECO:0008004)

Complex: Predicted complex ADAMTS1-ARMC8-CCN1-CRIPTO and others
Complex Portal accession: CPX-23132